Target: Paox
Organism: Rattus norvegicus (translated from human by orthology)
Evidence: text mining, prediction, high-throughput screens or automatic expansion of pathway diagrams; not curated as such by hand
Identifier: A0A8I6AEP5

Text-mined or predicted regulation:
1. Transcription factors without a cited paper, each regulates transcription of Paox: A6IHU9, Fos, Gata2 [PAZAR, DoRothEA confidence D]; Hnf4a [HOCOMOCO, PAZAR, DoRothEA confidence C]